Organism: Fusarium circinatum. Proteins placed by automatic annotation (unreviewed entries).

Member: phosphatidylethanolamine N-methyltransferase (EC 2.1.1.17). Genes: FCIRC_556 (A0A8H5XCK0)
  a 1,2-diacyl-sn-glycero-3-phosphoethanolamine + S-adenosyl-L-methionine = a 1,2-diacyl-sn-glycero-3-phospho-N-methylethanolamine + S-adenosyl-L-homocysteine + H(+) [RHEA:11164]
Member: phosphatidyl-N-methylethanolamine N-methyltransferase (EC 2.1.1.71). Genes: FCIRC_11170 (A0A8H5T6E7)
  a 1,2-diacyl-sn-glycero-3-phospho-N,N-dimethylethanolamine + S-adenosyl-L-methionine = a 1,2-diacyl-sn-glycero-3-phosphocholine + S-adenosyl-L-homocysteine + H(+) [RHEA:32739]
  a 1,2-diacyl-sn-glycero-3-phospho-N-methylethanolamine + S-adenosyl-L-methionine = a 1,2-diacyl-sn-glycero-3-phospho-N,N-dimethylethanolamine + S-adenosyl-L-homocysteine + H(+) [RHEA:32735]

Pathway: phosphatidylcholine biosynthesis (phospholipid metabolism) in Fusarium circinatum.
